Malonyl-CoA biosynthesis in Ferriphaselus amnicola

Class: Lipid metabolism. Proteins placed by automatic annotation (unreviewed entries).

Sub-pathway: malonyl-CoA from acetyl-CoA
Step 1 of 1: biotin carboxylase (EC 6.3.4.14). Genes: OYT1_ch0058 (A0A2Z6G8B5)
  N(6)-biotinyl-L-lysyl-[protein] + hydrogencarbonate + ATP = N(6)-carboxybiotinyl-L-lysyl-[protein] + ADP + phosphate + H(+) [RHEA:13501]
Step 1 of 1: acetyl-CoA carboxytransferase (EC 2.1.3.15). Genes: accA (OYT1_ch0848, A0A2Z6GA47), accD (OYT1_ch0774, A0A2Z6GAG1)
  N(6)-carboxybiotinyl-L-lysyl-[protein] + acetyl-CoA = N(6)-biotinyl-L-lysyl-[protein] + malonyl-CoA [RHEA:54728]
